# Protein biosynthesis > ribosome biogenesis > large ribosomal subunit (LSU) > LSU proteome > component RPL37a

Organism: Lotus japonicus
Source: MapMan bin assignment (PLAZA 5.0)

Genes assigned to this bin (2):
- Lj4g0019443
- Lj3g0027855

Identifier: 17.1.2.1.40
Parent bin: Protein biosynthesis > ribosome biogenesis > large ribosomal subunit (LSU) > LSU proteome
